Phosphatidylethanolamine biosynthesis in Homo sapiens

Class: Phospholipid metabolism. Proteins placed by automatic annotation (unreviewed entries).

Sub-pathway: phosphatidylethanolamine from ethanolamine
Step 2 of 3: ethanolamine-phosphate cytidylyltransferase (EC 2.7.7.14). Genes: B7Z4W6
  phosphoethanolamine + CTP + H(+) = CDP-ethanolamine + diphosphate [RHEA:24592]

Not placed at a step:
Other members. Genes: PISD (B1AKM6), B3KSC8, B4DPS3, PCYT2 (I3L1C4)
